Organism: Vaccinium macrocarpon
Source: MapMan bin assignment (PLAZA 5.0)

Genes assigned to this bin (1):
- vmacro02320

MapMan bin: Photosynthesis > photophosphorylation > photosystem II > assembly > HCF244-OHP assembly factor complex > scaffold component HCF244
Identifier: 1.1.1.3.7.1
Parent bin: Photosynthesis > photophosphorylation > photosystem II > assembly > HCF244-OHP assembly factor complex
